Organism: Pelecanoides urinatrix. Proteins placed by automatic annotation (unreviewed entries).

Member: aldose 1-epimerase (EC 5.1.3.3). Genes: Galm (PELURI_R00625, A0A7L3C2Y3)
  alpha-D-glucose = beta-D-glucose [RHEA:10264]
  alpha-D-galactose = beta-D-galactose [RHEA:28675]
Member: hexokinase (EC 2.7.1.1); glucokinase (EC 2.7.1.2). Genes: Hk2 (PELURI_R12695, A0A7L3C891), Hk1_1 (PELURI_R12053, A0A7L3CGX5), Hk1_0 (PELURI_R12049, A0A7L3CGY8)
  D-glucose + ATP = D-glucose 6-phosphate + ADP + H(+) [RHEA:17825]
  a D-hexose + ATP = a D-hexose 6-phosphate + ADP + H(+) [RHEA:22740]
  D-fructose + ATP = D-fructose 6-phosphate + ADP + H(+) [RHEA:16125]
Member: hexokinase (EC 2.7.1.1); glucokinase (EC 2.7.1.2). Genes: Gck (PELURI_R09534, A0A7L3BLL5), Hk3 (PELURI_R08092, A0A7L3BZA6)
  D-glucose + ATP = D-glucose 6-phosphate + ADP + H(+) [RHEA:17825]
  a D-hexose + ATP = a D-hexose 6-phosphate + ADP + H(+) [RHEA:22740]
  D-fructose + ATP = D-fructose 6-phosphate + ADP + H(+) [RHEA:16125]
  D-mannose + ATP = D-mannose 6-phosphate + ADP + H(+) [RHEA:11028]

Pathway: hexose metabolism (carbohydrate metabolism) in Pelecanoides urinatrix.
